Organism: Phialocephala subalpina. Proteins placed by automatic annotation (unreviewed entries).

Sub-pathway: 7,8-dihydroneopterin triphosphate from GTP
Step 1 of 1: GTP cyclohydrolase I (EC 3.5.4.16). Genes: PAC_06346 (A0A1L7WUM0)
  GTP + H2O = 7,8-dihydroneopterin 3'-triphosphate + formate + H(+) [RHEA:17473]

Not placed at a step:
Other members. Genes: PAC_17546 (A0A1L7XRT5)

Pathway: 7,8-dihydroneopterin triphosphate biosynthesis (cofactor biosynthesis) in Phialocephala subalpina.
